Organism: Agathobaculum NTUH-O15-33, genome GCF_033193315.1 (Clostridia); 5 of 37 orthologous groups of one pathway present.

- SctL, Flagellar biosynthesis/Type III secretion system stator protein FliH/YscL/OrgB/HrpE, SctL family (COG1317): RWV98_RS00600 (WP_317863074.1, 230 aa)
- SctN, Flagellar biosynthesis/Type III secretion system ATPase FliI/YscN/InvC/EscN, SctN family (COG1157): RWV98_RS00605 (WP_280962980.1, 434 aa)
- SctQ, Flagellar biosynthesis/Type III secretion system protein FliN/YscQ/SpaO/HrcQ, SctQ family (COG1886): RWV98_RS00660 (WP_317863082.1, 352 aa)
- YlqH, Type III secretion system substrate exporter, FlhB-like (COG2257): RWV98_RS00715 (WP_280962927.1, 124 aa)
- YopM, Type III secretion system effector YopM, contains leucine-rich repeats (COG4886): RWV98_RS00055 (WP_317862940.1, 2162 aa)
Not found in this genome: FlgN (COG3418), MltE (COG0741), LcrH (COG6021), LcrQ (COG6030), SctA (COG6009), SctB (COG6010), SctD (COG6011), SctE (COG5613), SctF (COG6012), SctG (COG3126), SctI (COG6013), SctJ (COG4669), SctK (COG6014), SctO (COG6015), SctP (COG6016), SctR (COG4790), SctS (COG4794), SctT (COG4791), SctU (COG4792), SctV (COG4789), SctW (COG6017), SycN (COG6023), TyeA (COG6024), YopE (COG6025), YopH (COG5599), YopP (COG6026), YopR (COG6028), YopT (COG6029), YscB (COG6020), YscE (COG6019), YscG (COG6018), YscX (COG6022)

Pathway or system: Type III secretion system.
